Fatty Acid Metabolism in Janibacter hoylei PVAS 1
Subsystem of EMBL GEMs Janibacter hoylei PVAS 1, a genome-scale metabolic model of Janibacter hoylei PVAS 1. It holds 10 reactions and 6 genes.
The model file names no subsystems; reactions are grouped by the subsystem or pathway that their identifiers have in BiGG, VMH, KEGG or MetaCyc, so a group may be only a fragment of its pathway.

reaction | equation | compartment | EC | gene rule | PMID
DESAT16: Palmitoyl CoA desaturase  n C160CoA   n C161CoA | H+ + NADPH + O2 + Palmitoyl-CoA (n-C16:0CoA) => 2 H2O + Hexadecenoyl-CoA (n-C16:1CoA) + NADP+ | cytosol | 1.14.19.1 | WP_007927949.1 | -
FAO10 | ATP + 9 CoA + 7 FAD + 8 H2O + 8 NAD+ + Octadecenoate (n-C18:1) => 9 Acetyl-CoA + AMP + 7 FADH2 + 8 H+ + 8 NADH + Diphosphate | cytosol | - | WP_007929346.1 and WP_007929357.1 and WP_007929547.1 and WP_007929548.1 | -
FAO11 | ATP + 8 CoA + 6 FAD + 7 H2O + Hexadecenoate (n-C16:1) + 7 NAD+ => 8 Acetyl-CoA + AMP + 6 FADH2 + 7 H+ + 7 NADH + Diphosphate | cytosol | - | WP_007929346.1 and WP_007929357.1 and WP_007929547.1 and WP_007929548.1 | -
FAS140: Fatty acid synthase  n C140 | Dodecanoate (n-C12:0) + 3 H+ + Malonyl-CoA + 2 NADPH => CO2 + CoA + H2O + 2 NADP+ + Tetradecanoate (n-C14:0) | cytosol | 2.3.1.85 | WP_007929288.1 | -
FAO1: Fatty acid oxidation (tetradecanoate) | ATP + 7 CoA + 6 FAD + 6 H2O + 6 NAD+ + Tetradecanoate (n-C14:0) => 7 Acetyl-CoA + AMP + 6 FADH2 + 6 H+ + 6 NADH + Diphosphate | cytosol | - | WP_007929346.1 and WP_007929357.1 and WP_007929547.1 and WP_007929548.1 | -
PLIPA1E160 | H2O + Phosphatidylethanolamine (dihexadecanoyl, n-C16:0) => 2-Acyl-sn-glycero-3-phosphoethanolamine (n-C16:0) + H+ + Hexadecanoate (n-C16:0) | cytosol | 3.1.1.32 | - | -
FAO2: Fatty acid oxidation (n-C16:0) | ATP + 8 CoA + 7 FAD + 7 H2O + Hexadecanoate (n-C16:0) + 7 NAD+ => 8 Acetyl-CoA + AMP + 7 FADH2 + 7 H+ + 7 NADH + Diphosphate | cytosol | - | WP_007929346.1 and WP_007929357.1 and WP_007929547.1 and WP_007929548.1 | -
PLIPA1E180 | H2O + Phosphatidylethanolamine (dioctadecanoyl, n-C18:0) => 2-Acyl-sn-glycero-3-phosphoethanolamine (n-C18:0) + H+ + Octadecanoate (n-C18:0) | cytosol | 3.1.1.32 | - | -
FAO3: Fatty acid oxidation (octadecanoate) | ATP + 9 CoA + 8 FAD + 8 H2O + 8 NAD+ + Octadecanoate (n-C18:0) => 9 Acetyl-CoA + AMP + 8 FADH2 + 8 H+ + 8 NADH + Diphosphate | cytosol | - | WP_007929346.1 and WP_007929357.1 and WP_007929547.1 and WP_007929548.1 | -
FAS200 | 3 H+ + Malonyl-CoA + 2 NADPH + Octadecanoate (n-C18:0) => CO2 + CoA + H2O + 2 NADP+ + Arachidic acid | cytosol | - | - | -

Genes: WP_007927949.1, WP_007929346.1, WP_007929357.1, WP_007929547.1, WP_007929548.1, WP_007929288.1